# Degradation of flavonoids - Sphingopyxis sp. J-6
KEGG pathway spjj00946
Organism: Sphingopyxis sp. J-6 (Prokaryotes > Bacteria > Alphaproteobacteria > Sphingopyxis)
The steps and any description are KEGG's general ones. This genome's genes are matched to them by orthology.
Class: Metabolism > Biosynthesis of other secondary metabolites

[Reactions]
* Daidzin => Daidzein. Daidzin + H2O <=> Daidzein + beta-D-Glucose (R13051, EC 3.2.1.21). Catalysed by beta-glucosidase: V6U71_11670, V6U71_12385; beta-glucosidase: V6U71_05280.
* Genistin => Genistein. Genistin + H2O <=> Genistein + beta-D-Glucose (R13052, EC 3.2.1.21). Catalysed by beta-glucosidase: V6U71_11670, V6U71_12385; beta-glucosidase: V6U71_05280.
* Isoquercitrin => Quercetin. Isoquercitrin + H2O <=> Quercetin + beta-D-Glucose (R13065, EC 3.2.1.21). Catalysed by beta-glucosidase: V6U71_11670, V6U71_12385; beta-glucosidase: V6U71_05280.
* Naringenin 7-O-beta-D-glucoside => Naringenin. Naringenin 7-O-beta-D-glucoside + H2O <=> Naringenin + beta-D-Glucose (R13081, EC 3.2.1.21). Catalysed by beta-glucosidase: V6U71_11670, V6U71_12385; beta-glucosidase: V6U71_05280.
